Organism: Ananas comosus
Source: MapMan bin assignment (PLAZA 5.0)

Genes assigned to this bin (1):
- Aco004237

MapMan bin: Cell cycle organisation > mitosis and meiosis > meiotic recombination > DNA strand exchange > recombinase (DMC1)
Identifier: 13.3.5.4.1
Parent bin: Cell cycle organisation > mitosis and meiosis > meiotic recombination > DNA strand exchange
